Pyruvate oxidation in Imperialibacter roseus P4T

Genome GCF_032999765.1 (Bacteroidota); 6 of 10 orthologous groups present.

- AcoB, Pyruvate/2-oxoglutarate/acetoin dehydrogenase complex, dehydrogenase (E1) component, beta subunit (COG0022; EC 1.2.4.1): RT717_RS04250 (WP_317490486.1, 325 aa), RT717_RS16110 (WP_317487409.1, 802 aa), RT717_RS26410 (WP_317492388.1, 658 aa)
- AceF, Pyruvate/2-oxoglutarate dehydrogenase complex, dihydrolipoamide acyltransferase (E2) component (COG0508; EC 2.3.1.12): RT717_RS14945 (WP_317487186.1, 422 aa), RT717_RS16870 (WP_317487556.1, 552 aa), RT717_RS27140 (WP_317489452.1, 506 aa)
- PorA, Pyruvate:ferredoxin oxidoreductase or related 2-oxoacid:ferredoxin oxidoreductase, alpha subunit (COG0674; EC 1.2.7.1): RT717_RS10065 (WP_317491605.1, 615 aa), RT717_RS10090 (WP_317491610.1, 1067 aa)
- PorB, Pyruvate:ferredoxin oxidoreductase or related 2-oxoacid:ferredoxin oxidoreductase, beta subunit (COG1013; EC 1.2.7.1): RT717_RS10070 (WP_317491606.1, 348 aa), RT717_RS10090 (WP_317491610.1, 1067 aa)
- PorG, Pyruvate:ferredoxin oxidoreductase or related 2-oxoacid:ferredoxin oxidoreductase, gamma subunit (COG1014; EC 1.2.7.1): RT717_RS10065 (WP_317491605.1, 615 aa), RT717_RS10090 (WP_317491610.1, 1067 aa)
- AcoA, TPP-dependent pyruvate or acetoin dehydrogenase subunit alpha (COG1071; EC 1.2.4.1): RT717_RS16110 (WP_317487409.1, 802 aa), RT717_RS22705 (WP_317488638.1, 343 aa), RT717_RS26410 (WP_317492388.1, 658 aa)
Not found in this genome: PorD (COG1144), PflD (COG1882), AceE (COG2609), PDC1 (COG3961)
